Fatty acid biosynthesis in Loktanella fryxellensis

Class: Lipid metabolism. Proteins placed by automatic annotation (unreviewed entries).

Member: enoyl-[acyl-carrier-protein] reductase (NADH) (EC 1.3.1.9). Genes: SAMN04488003_101204 (A0A1H7YK72), SAMN04488003_10362 (A0A1H8A8L7)
  a 2,3-saturated acyl-[ACP] + NAD(+) = a (2E)-enoyl-[ACP] + NADH + H(+) [RHEA:10240]
Member: beta-ketoacyl-[acyl-carrier-protein] synthase III (EC 2.3.1.180). Genes: fabH (SAMN04488003_10162, A0A1H7Y8R0)
  malonyl-[ACP] + acetyl-CoA + H(+) = 3-oxobutanoyl-[ACP] + CO2 + CoA [RHEA:12080]
Member: 3-hydroxyacyl-[acyl-carrier-protein] dehydratase (EC 4.2.1.59). Genes: SAMN04488003_10364 (A0A1H8A7V4)
  a (3R)-hydroxyacyl-[ACP] = a (2E)-enoyl-[ACP] + H2O [RHEA:13097]
Member: 3-oxoacyl-[acyl-carrier-protein] reductase (EC 1.1.1.100). Genes: SAMN04488003_101132 (A0A1H7YE93)
  a (3R)-hydroxyacyl-[ACP] + NADP(+) = a 3-oxoacyl-[ACP] + NADPH + H(+) [RHEA:17397]
Member: beta-ketoacyl-[acyl-carrier-protein] synthase I (EC 2.3.1.41); beta-ketoacyl-[acyl-carrier-protein] synthase II (EC 2.3.1.179). Genes: SAMN04488003_101129 (A0A1H7YE94)
  a fatty acyl-[ACP] + malonyl-[ACP] + H(+) = a 3-oxoacyl-[ACP] + holo-[ACP] + CO2 [RHEA:22836]
  (9Z)-hexadecenoyl-[ACP] + malonyl-[ACP] + H(+) = 3-oxo-(11Z)-octadecenoyl-[ACP] + holo-[ACP] + CO2 [RHEA:55040]
Other members. Genes: acpP (SAMN04488003_101131, A0A1H7YDG9), SAMN04488003_101406 (A0A1H7Z1D9)
